Pathway: Amino sugar and nucleotide sugar metabolism - Bacillus velezensis YAU B9601-Y2
KEGG pathway bqy00520
Organism: Bacillus velezensis YAU B9601-Y2 (Prokaryotes > Bacteria > Bacilli > Bacillus)
The steps and any description are KEGG's general ones. This genome's genes are matched to them by orthology.
Class: Metabolism > Glycan biosynthesis and metabolism

## UDP-MurNAc biosynthesis, Fru-6P => UDP-MurNAc (module M00995, complete in this genome)
1. D-Fructose 6-phosphate => D-Glucosamine 6-phosphate. L-Glutamine + D-Fructose 6-phosphate <=> L-Glutamate + D-Glucosamine 6-phosphate (R00768, EC 2.6.1.16). Catalysed by glutamine---fructose-6-phosphate transaminase (isomerizing): glmS (MUS_0191).
2. D-Glucosamine 6-phosphate <=> alpha-D-Glucosamine 1-phosphate. alpha-D-Glucosamine 1-phosphate <=> D-Glucosamine 6-phosphate (R02060, EC 5.4.2.10). Catalysed by phosphoglucosamine mutase: ybbT (MUS_0188).
3. alpha-D-Glucosamine 1-phosphate => N-Acetyl-alpha-D-glucosamine 1-phosphate. Acetyl-CoA + alpha-D-Glucosamine 1-phosphate <=> CoA + N-Acetyl-alpha-D-glucosamine 1-phosphate (R05332, EC 2.3.1.157). Catalysed by bifunctional UDP-N-acetylglucosamine pyrophosphorylase / glucosamine-1-phosphate N-acetyltransferase: gcaD (MUS_0056).
4. N-Acetyl-alpha-D-glucosamine 1-phosphate => UDP-N-acetyl-alpha-D-glucosamine. UTP + N-Acetyl-alpha-D-glucosamine 1-phosphate <=> Diphosphate + UDP-N-acetyl-alpha-D-glucosamine (R00416, EC 2.7.7.23). Catalysed by bifunctional UDP-N-acetylglucosamine pyrophosphorylase / glucosamine-1-phosphate N-acetyltransferase: gcaD.
5. UDP-N-acetyl-alpha-D-glucosamine => UDP-N-acetyl-3-(1-carboxyvinyl)-D-glucosamine. Phosphoenolpyruvate + UDP-N-acetyl-alpha-D-glucosamine <=> UDP-N-acetyl-3-(1-carboxyvinyl)-D-glucosamine + Orthophosphate (R00660, EC 2.5.1.7). Catalysed by UDP-N-acetylglucosamine 1-carboxyvinyltransferase: murAA (MUS_4045), murAB (MUS_4085).
6. UDP-N-acetyl-3-(1-carboxyvinyl)-D-glucosamine => UDP-N-acetylmuramate. UDP-N-acetylmuramate + NAD+ <=> UDP-N-acetyl-3-(1-carboxyvinyl)-D-glucosamine + NADH + H+ (R03191, EC 1.3.1.98). Catalysed by UDP-N-acetylmuramate dehydrogenase: murB (MUS_1672). Alternatively: UDP-N-acetylmuramate + NADP+ <=> UDP-N-acetyl-3-(1-carboxyvinyl)-D-glucosamine + NADPH + H+ (R03192, EC 1.3.1.98). Catalysed by UDP-N-acetylmuramate dehydrogenase: murB.

## UDP-Glc biosynthesis, Glc => UDP-Glc (module M00549, complete in this genome)
1. alpha-D-Glucose => alpha-D-Glucose 6-phosphate. ATP + alpha-D-Glucose <=> ADP + alpha-D-Glucose 6-phosphate (R01786, EC 2.7.1.2). Catalysed by glucokinase: glcK (MUS_2781).
2. alpha-D-Glucose 6-phosphate <=> D-Glucose 1-phosphate. D-Glucose 1-phosphate <=> alpha-D-Glucose 6-phosphate (R00959, EC 5.4.2.2). Catalysed by phosphoglucomutase: yhxB (MUS_0969).
3. D-Glucose 1-phosphate <=> UDP-glucose. UTP + D-Glucose 1-phosphate <=> Diphosphate + UDP-glucose (R00289, EC 2.7.7.9). Catalysed by UTP--glucose-1-phosphate uridylyltransferase: yngB (MUS_2185), gtaB (MUS_3910).

## UDP-Gal biosynthesis, Gal => UDP-Gal (module M00554, complete in this genome)
1. alpha-D-Galactose => alpha-D-Galactose 1-phosphate. ATP + alpha-D-Galactose <=> ADP + alpha-D-Galactose 1-phosphate (R01092, EC 2.7.1.6). Catalysed by galactokinase: galK1 (MUS_1294), galK (MUS_4211).
2. alpha-D-Galactose 1-phosphate <=> UDP-alpha-D-galactose. UDP-glucose + alpha-D-Galactose 1-phosphate <=> D-Glucose 1-phosphate + UDP-alpha-D-galactose (R00955, EC 2.7.7.12). Catalysed by UDPglucose--hexose-1-phosphate uridylyltransferase: gal1 (MUS_1292).

## Further reactions
  UDP-glucose => UDP-glucuronate. UDP-glucose + H2O + 2 NAD+ <=> UDP-glucuronate + 2 NADH + 2 H+ (R00286, EC 1.1.1.22). Catalysed by UDPglucose 6-dehydrogenase: tuaD (MUS_3901), ugd (MUS_3987).
  D-Fructose 6-phosphate <=> D-Mannose 6-phosphate. D-Mannose 6-phosphate <=> D-Fructose 6-phosphate (R00772, EC 5.3.1.8). Catalysed by mannose-6-phosphate isomerase: manA (MUS_2894), pmi (MUS_3919), pmi1 (MUS_4267).
  UDP-glucose <=> UDP-alpha-D-galactose (R00291, EC 5.1.3.2). Catalysed by UDP-glucose 4-epimerase: galE1 (MUS_1293), galE (MUS_4288).
  D-Glucosamine 6-phosphate => D-Fructose 6-phosphate. D-Glucosamine 6-phosphate + H2O <=> D-Fructose 6-phosphate + Ammonia (R00765, EC 3.5.99.6). Catalysed by glucosamine-6-phosphate deaminase: nagB (MUS_3839).
  UDP-N-acetyl-alpha-D-glucosamine <=> UDP-N-acetyl-D-mannosamine (R00420, EC 5.1.3.14). Catalysed by UDP-N-acetylglucosamine 2-epimerase (non-hydrolysing): mnaA (MUS_3909).
  N-Acetyl-D-glucosamine 6-phosphate => D-Glucosamine 6-phosphate. N-Acetyl-D-glucosamine 6-phosphate + H2O <=> D-Glucosamine 6-phosphate + Acetate (R02059, EC 3.5.1.25). Catalysed by N-acetylglucosamine-6-phosphate deacetylase: nagA (MUS_3838).
  N-Acetyl-D-glucosamine => N-Acetyl-D-glucosamine 6-phosphate. Protein N(pi)-phospho-L-histidine + N-Acetyl-D-glucosamine <=> Protein histidine + N-Acetyl-D-glucosamine 6-phosphate (R05199, EC 2.7.1.193). Catalysed by sugar PTS system EIIA component: ypqE (MUS_2467); N-acetylglucosamine PTS system EIICBA or EIICB component: nagP (MUS_0786).
  Chitosan => D-Glucosaminide. Chitosan + H2O <=> D-Glucosaminide + Chitosan (R02833, EC 3.2.1.132). Catalysed by chitosanase: csn (MUS_3567).
  Chitobiose => N-Acetyl-D-glucosamine. Chitobiose + H2O <=> 2 N-Acetyl-D-glucosamine (R00022, EC 3.2.1.52). Catalysed by beta-N-acetylhexosaminidase: ybbD (MUS_0178).
  N-Acetylmuramic acid 6-phosphate <=> N-Acetyl-D-glucosamine 6-phosphate. (R)-Lactate + N-Acetyl-D-glucosamine 6-phosphate <=> N-Acetylmuramic acid 6-phosphate + H2O (R08555, EC 4.2.1.126). Catalysed by N-acetylmuramic acid 6-phosphate etherase: murQ (MUS_0181).
  N-Acetylmuramate => N-Acetylmuramic acid 6-phosphate. N-Acetylmuramate + Protein N(pi)-phospho-L-histidine <=> N-Acetylmuramic acid 6-phosphate + Protein histidine (R08559, EC 2.7.1.192). Catalysed by sugar PTS system EIIA component: ypqE.
  alpha-D-Glucose 6-phosphate <=> beta-D-Fructose 6-phosphate (R02740, EC 5.3.1.9). Catalysed by glucose-6-phosphate isomerase: pgi (MUS_3421).
  alpha-D-Glucose 6-phosphate <=> D-Fructose 6-phosphate (R13199, EC 5.3.1.9). Catalysed by glucose-6-phosphate isomerase: pgi.
  D-Glucose 1-phosphate <=> CDP-glucose. CTP + D-Glucose 1-phosphate <=> Diphosphate + CDP-glucose (R00956, EC 2.7.7.33). Catalysed by glucose-1-phosphate cytidylyltransferase: yfnH (MUS_0736).
  D-Glucose 1-phosphate => dTDP-glucose. dTTP + D-Glucose 1-phosphate <=> Diphosphate + dTDP-glucose (R02328, EC 2.7.7.24). Catalysed by glucose-1-phosphate thymidylyltransferase: spsI (MUS_4169).
  1,4-beta-D-Xylan => D-Xylose. D-Xylose + 1,4-beta-D-Xylan <=> 1,4-beta-D-Xylan + H2O (R01433, EC 3.2.1.37). Catalysed by xylan 1,4-beta-xylosidase: xynB (MUS_2073).
  Arabinan => L-Arabinose. Arabinan + H2O <=> Arabinan + L-Arabinose (R01762, EC 3.2.1.55). Catalysed by alpha-L-arabinofuranosidase: xsa (MUS_3124), abfA (MUS_3147); arabinoxylan arabinofuranohydrolase: xynD1 (MUS_2166).
  D-Fructose => D-Fructose 6-phosphate. ATP + D-Fructose <=> ADP + D-Fructose 6-phosphate (R00760, EC 2.7.1.4). Catalysed by fructokinase: ydjE (MUS_0621), ydhR (MUS_4266).
  D-Glucose => alpha-D-Glucose 6-phosphate. Protein N(pi)-phospho-L-histidine + D-Glucose <=> Protein histidine + alpha-D-Glucose 6-phosphate (R02738, EC 2.7.1.199). Catalysed by sugar PTS system EIIA component: ypqE; glucose PTS system EIICBA or EIICB component: ptsG (MUS_1472).

## Compounds on the reference map, across all species
UDP-glucose; D-Glucose; UDP-N-acetyl-alpha-D-glucosamine; UDP-alpha-D-galactose; D-Fructose 6-phosphate; D-Fructose; GDP-mannose; D-Glucose 1-phosphate; N-Acetyl-D-glucosamine; D-Mannose; UDP-glucuronate; D-Xylose; UDP-D-xylose; D-Glucuronate; UDP-N-acetyl-D-galactosamine; D-Arabinose; L-Arabinose; alpha-D-Glucose; D-Mannose 6-phosphate; GDP-L-fucose; D-Glucosamine; D-Galacturonate; D-Glucosamine 6-phosphate; N-Acetyl-D-glucosamine 6-phosphate; GDP-glucose; alpha-D-Galactose 1-phosphate; Chitin; ADP-glucose; CDP-glucose; UDP-D-galacturonate; D-Mannose 1-phosphate; N-Acetyl-D-mannosamine; alpha-D-Glucose 6-phosphate; Pectin; Chitosan; dTDP-glucose; UDP-L-arabinose; GDP-D-mannuronate; alpha-D-Galactose; L-Fucose; UDP-N-acetylmuramate; N-Acetyl-D-galactosamine; UDP-N-acetyl-D-mannosamine; UDP-apiose; Chitobiose; D-Galactosamine; GDP-L-galactose; 1,4-beta-D-Xylan; Arabinan; N-Acetylmuramate; L-Fucose 1-phosphate; UDP-alpha-D-galactofuranose; alpha-D-Xylose 1-phosphate; beta-L-Arabinose 1-phosphate; 1-Phospho-alpha-D-galacturonate; N-Acetyl-D-mannosamine 6-phosphate; N-Acetyl-alpha-D-glucosamine 1-phosphate; UDP-N-acetyl-3-(1-carboxyvinyl)-D-glucosamine; D-Glucuronate 1-phosphate; D-Glucosaminide; alpha-D-Glucosamine 1-phosphate; N-Acetyl-D-galactosamine 6-phosphate; D-Galactosamine 6-phosphate; UDP-6-sulfoquinovose; GDP-L-gulose; alpha-D-Arabinopyranose 1-phosphate; N-Acetylmuramic acid 6-phosphate; GDP-D-arabinopyranose; N-Acetyl-alpha-D-galactosamine 1-phosphate; UDP-L-arabinofuranose; 1,6-Anhydro-N-acetyl-beta-muramate; N-Acetylmuramic acid alpha-1-phosphate; alpha-D-Galactosamine 1-phosphate

## Modules complete in this genome
  UDP-Glc biosynthesis, Glc => UDP-Glc (M00549)
  UDP-Gal biosynthesis, Gal => UDP-Gal (M00554)
  UDP-GlcNAc biosynthesis, prokaryotes, Fru-6P => UDP-GlcNAc (M00909)
  UDP-MurNAc biosynthesis, Fru-6P => UDP-MurNAc (M00995)

## Related pathways
  Glycolysis / Gluconeogenesis; Pentose and glucuronate interconversions; Fructose and mannose metabolism; Galactose metabolism; Ascorbate and aldarate metabolism; Starch and sucrose metabolism; Streptomycin biosynthesis; Polyketide sugar unit biosynthesis; Acarbose and validamycin biosynthesis; Biosynthesis of various nucleotide sugars; Peptidoglycan biosynthesis
